One subsystem of Gut microbiome atlas model msp_0587, a genome-scale metabolic model of unclassified Fusobacterium (metagenomic species pangenome msp_0587): 20 reactions.
The model file names no subsystems; reactions are grouped by the subsystem or pathway that their identifiers have in BiGG, VMH, KEGG or MetaCyc, so a group may be only a fragment of its pathway.

reaction | equation | compartment | EC | gene rule | PMID
D-serine ammonia-lyase | D-Serine => NH3 + Pyruvate | cytosol | 4.3.1.18 | - | -
L-Serine:pyruvate aminotransferase | Pyruvate + L-Serine <=> L-Alanine + Hydroxypyruvate | cytosol | 2.6.1.51 | - | -
L-Serine:glyoxylate aminotransferase | Glyoxalate + L-Serine <=> Glycine + Hydroxypyruvate | cytosol | 2.6.1.45 | - | -
Glycine:2-oxoglutarate aminotransferase | 2-Oxoglutarate + Glycine <=> L-Glutamate + Glyoxalate | cytosol | 2.6.1.4 | - | -
3-Phosphoserine:2-oxoglutarate aminotransferase | 2-Oxoglutarate + phosphoserine <=> L-Glutamate + 3-Phosphonooxypyruvate | cytosol | 2.6.1.52 | - | -
3-Phospho-D-glycerate:NAD+ 2-oxidoreductase | NADH + H+ + 3-Phosphonooxypyruvate => NAD + 3-Phosphoglycerate | cytosol | 1.1.1.95 | - | -
L-Threonine acetaldehyde-lyase | Glycine + Acetaldehyde => L-Threonine | cytosol | 4.1.2.5 | - | -
L-threonine ammonia-lyase | L-Threonine => NH3 + 2-Oxobutyrate | cytosol | 4.3.1.19 | - | -
5,10-Methylenetetrahydrofolate:glycine hydroxymethyltransferase | H2O + Glycine + 5-10-Methylenetetrahydrofolate <=> L-Serine + Tetrahydrofolate | cytosol | 2.1.2.1 | - | -
L-serine ammonia-lyase | L-Serine => NH3 + Pyruvate | cytosol | 4.2.1.13, 4.3.1.15, 4.3.1.17, 4.3.1.19 | - | -
glycine:lipoylprotein oxidoreductase (decarboxylating and | Glycine + H+ + Lipoylprotein => CO2 + S-Aminomethyldihydrolipoylprotein | cytosol | 1.4.4.2 | - | -
D-Glycerate:NADP+ 2-oxidoreductase | NADH + H+ + Hydroxypyruvate => NAD + Glycerate | cytosol | 1.1.1.26, 1.1.1.29, 1.1.1.81 | - | -
D-Glycerate:NADP+ 2-oxidoreductase | NADPH + H+ + Hydroxypyruvate => NADP + Glycerate | cytosol | 1.1.1.79, 1.1.1.81 | - | -
ATP:L-aspartate 4-phosphotransferase | ATP + L-Aspartate + H+ <=> ADP + 4-Phospho-L-aspartate | cytosol | 2.7.2.4 | - | -
L-Aspartate-4-semialdehyde:NADP+ oxidoreductase (phosphorylating) | NADP + Phosphate + L-Aspartate4-semialdehyde <=> NADPH + 4-Phospho-L-aspartate | cytosol | 1.2.1.11 | - | -
L-O-Phosphoserine phosphohydrolase | H2O + phosphoserine => Phosphate + L-Serine + H+ | cytosol | 3.1.3.3 | - | -
Sarcosine:oxygen oxidoreductase (demethylating) | H2O + O2 + Sarcosine => H2O2 + Glycine + Formaldehyde | cytosol | 1.5.3.1 | - | -
ATP:L-homoserine O-phosphotransferase | ATP + L-Homoserine => ADP + O-Phospho-L-homoserine | cytosol | 2.7.1.39 | - | -
L-Allothreonine acetaldehyde-lyase | L-Allothreonine => Glycine + Acetaldehyde | cytosol | 4.1.2.5 | - | -
dihydrolipoylprotein:NAD+ oxidoreductase | NAD + Dihydrolipolprotein <=> NADH + H+ + Lipoylprotein | cytosol | 1.8.1.4 | - | -

Subsystem: Glycine, serine and threonine metabolism